L-homocysteine biosynthesis in Lysobacter defluvii IMMIB APB-9 = DSM 18482

Class: Amino-acid biosynthesis. Proteins placed by automatic annotation (unreviewed entries).

Sub-pathway: L-homocysteine from S-adenosyl-L-homocysteine
Step 1 of 1: adenosylhomocysteinase (EC 3.13.2.1). Genes: ahcY (N791_00750, A0A0A0M6D0)
  S-adenosyl-L-homocysteine + H2O = L-homocysteine + adenosine [RHEA:21708]
